L-arginine degradation via ADI pathway in Candidatus Contendobacter odensis Run_B_J11

Class: Amino-acid degradation. Proteins placed by automatic annotation (unreviewed entries).

Sub-pathway: carbamoyl phosphate from L-arginine
Step 1 of 2: arginine deiminase (EC 3.5.3.6). Genes: arcA (BN874_640010, A0A7U7J5W7)
  L-arginine + H2O = L-citrulline + NH4(+) [RHEA:19597]
